Organism: Mus musculus (translated from human by orthology)
Evidence: text mining, prediction, high-throughput screens or automatic expansion of pathway diagrams; not curated as such by hand

Text-mined or predicted regulation:
- Transcription factors without a cited paper, each regulates transcription of [this gene product]: Ets1, Mitf, Stat1, Tfap2c [PAZAR, DoRothEA confidence D]; Fos [HOCOMOCO, PAZAR, DoRothEA confidence C]; Usf1, Usf2 [ENCODE-proximal]

Target: Ccdc32
Identifier: Q3UHY7